# External stimuli response > pathogen > pattern-triggered immunity (PTI) network

Organism: Physcomitrium patens
Source: MapMan bin assignment (PLAZA 5.0)

External stimuli response > pathogen > pattern-triggered immunity (PTI) network > bacterial elicitor response (9):
LOC112273665 LOC112275080 LOC112275529 LOC112278174 LOC112279514 LOC112280019 LOC112280930 LOC112285799 LOC112289240

External stimuli response > pathogen > pattern-triggered immunity (PTI) network > fungal elicitor response (8):
- LOC112278484 (chitin elicitor receptor kinase 1-like)
- LOC112282536 (chitin elicitor receptor kinase 1-like)
- LOC112282602 (putative serine/threonine-protein kinase PBL7)
- LOC112282882 (putative serine/threonine-protein kinase PBL7)
- LOC112283455 (putative serine/threonine-protein kinase PBL7)
- LOC112283883 (putative serine/threonine-protein kinase PBL7)
- LOC112284489 (chitin elicitor receptor kinase 1-like)
- LOC112288437 (chitin elicitor receptor kinase 1)

External stimuli response > pathogen > pattern-triggered immunity (PTI) network > nematode elicitor response (4):
- LOC112295458 (putative LRR receptor-like serine/threonine-protein kinase At1g74360)
- LOC112287780 (putative LRR receptor-like serine/threonine-protein kinase At1g74360)
- LOC112274579 (uncharacterized LOC112274579)
- LOC112277942 (uncharacterized LOC112277942)

Identifier: 26.9.1
Parent bin: External stimuli response > pathogen
Child terms with annotated genes: External stimuli response > pathogen > pattern-triggered immunity (PTI) network > bacterial elicitor response (9); External stimuli response > pathogen > pattern-triggered immunity (PTI) network > fungal elicitor response (8); External stimuli response > pathogen > pattern-triggered immunity (PTI) network > nematode elicitor response (4)
